(R)-pantothenate biosynthesis in Phreatobacter oligotrophus

Class: Cofactor biosynthesis. Proteins placed by automatic annotation (unreviewed entries).

Sub-pathway: (R)-pantoate from 3-methyl-2-oxobutanoate
Step 2 of 2: 2-dehydropantoate 2-reductase (EC 1.1.1.169). Genes: C8P69_11062 (A0A2T4YXX5), C8P69_10759 (A0A2T4YZY5), C8P69_104256 (A0A2T4Z5N5)
  (R)-pantoate + NADP(+) = 2-dehydropantoate + NADPH + H(+) [RHEA:16233]

Sub-pathway: (R)-pantothenate from (R)-pantoate and beta-alanine
Step 1 of 1: pantoate--beta-alanine ligase (AMP-forming) (EC 6.3.2.1). Genes: panC (C8P69_110163, A0A2T4YY84), panC (C8P69_104460, A0A2T4Z6B0)
  (R)-pantoate + beta-alanine + ATP = (R)-pantothenate + AMP + diphosphate + H(+) [RHEA:10912]
